Organism: Daucus carota
Source: MapMan bin assignment (PLAZA 5.0)

Component (1):
DCAR_008142

Component (1):
DCAR_018048

Component (1):
DCAR_008285

MapMan bin: Coenzyme metabolism > iron-sulfur cluster assembly machinery > plastidial SUF system > assembly phase > SUF-BCD scaffold complex
Identifier: 7.11.1.1.1
Parent bin: Coenzyme metabolism > iron-sulfur cluster assembly machinery > plastidial SUF system > assembly phase
Child terms with annotated genes: Coenzyme metabolism > iron-sulfur cluster assembly machinery > plastidial SUF system > assembly phase > SUF-BCD scaffold complex > component SUF-B (1); Coenzyme metabolism > iron-sulfur cluster assembly machinery > plastidial SUF system > assembly phase > SUF-BCD scaffold complex > component SUF-C (1); Coenzyme metabolism > iron-sulfur cluster assembly machinery > plastidial SUF system > assembly phase > SUF-BCD scaffold complex > component SUF-D (1)
